NAD biosynthesis in Comamonas thiooxydans CNB-1

Genome GCF_000093145.3 (Betaproteobacteria); 6 of 9 orthologous groups present.

- NadA, Quinolinate synthase (COG0379; EC 2.5.1.72): CTCNB1_RS18775 (WP_041744637.1, 377 aa)
- NadC, Nicotinate-nucleotide pyrophosphorylase (COG0157; EC 2.4.2.19): CTCNB1_RS20445 (WP_012839747.1, 289 aa)
- PncB, Nicotinate phosphoribosyltransferase (COG1488; EC 6.3.4.21): CTCNB1_RS03290 (WP_041743900.1, 401 aa), CTCNB1_RS07265 (WP_012837590.1, 411 aa)
- NadE, NAD+ synthase (COG0171; EC 6.3.1.5): CTCNB1_RS03285 (WP_012837023.1, 567 aa), CTCNB1_RS08505 (WP_041744009.1, 548 aa)
- NadR, Nicotinamide mononucleotide adenylyltransferase (COG1056; EC 2.7.7.1): CTCNB1_RS03280 (WP_012837022.1, 386 aa)
- PncC, Nicotinamide mononucleotide deamidase (COG1546; EC 3.5.1.42): CTCNB1_RS22800 (WP_041744686.1, 166 aa)
Not found in this genome: NadB (COG0029), NadD (COG1057), NadR3 (COG3172)
